Beta-alanine biosynthesis in Acromyrmex heyeri

Class: Amino-acid biosynthesis. Proteins placed by automatic annotation (unreviewed entries).

Member: dihydropyrimidine dehydrogenase (NADP(+)) (EC 1.3.1.2). Genes: Dpyd (G6Z77_0007288, A0A836FL09)
  5,6-dihydrouracil + NADP(+) = uracil + NADPH + H(+) [RHEA:18093]
